Two-component system - Fervidicoccus fontis
KEGG pathway ffo02020
Organism: Fervidicoccus fontis (Prokaryotes > Archaea > Thermoproteota > Fervidicoccus)
The steps and any description are KEGG's general ones. This genome's genes are matched to them by orthology.
Class: Environmental Information Processing > Signal transduction

Two-component signal transduction systems enable bacteria to sense, respond, and adapt to changes in their environment or in their intracellular state. Each two-component system consists of a sensor protein-histidine kinase (HK) and a response regulator (RR). In the prototypical two-component pathway, the sensor HK phosphorylates its own conserved His residue in response to a signal(s) in the environment. Subsequently, the phosphoryl group of HK is transferred onto a specific Asp residue on the RR. The activated RR can then effect changes in cellular physiology, often by regulating gene expression. Two-component pathways thus often enable cells to sense and respond to stimuli by inducing changes in transcription.

Genes:
FFONT_0652: ABC-type phosphate transport, periplasmic protein [K02040]
FFONT_0093: potassium-transporting ATPase subunit A [K01546]
FFONT_0094: K+-transporting ATPase, B subunit [K01547; EC 7.2.2.6]
FFONT_0095: hypothetical protein [K01548]
FFONT_0803: hypothetical protein [K07793]
FFONT_0879: exopeptidase, family M15B [K08641; EC 3.4.13.22]
FFONT_0544: Malate dehydrogenase (oxaloacetate-decarboxylating) [K00027; EC 1.1.1.38]
FFONT_1228: glutamine synthetase [K01915; EC 6.3.1.2]
FFONT_0606: acetyl-CoA C-acyltransferase 7 [K00626; EC 2.3.1.9]
FFONT_0320: Acetyl-CoA acetyltransferase [K00626; EC 2.3.1.9]
